# Benzoate degradation - Pantoea eucalypti
KEGG pathway pey00362
Organism: Pantoea eucalypti (Prokaryotes > Bacteria > Enterobacteria > Pantoea)
Derived from the reference map by orthology, which does not show that the pathway is active here.
Class: Metabolism > Xenobiotics biodegradation and metabolism

## Reactions
  3-Oxoadipyl-CoA => Succinyl-CoA + Acetyl-CoA. Succinyl-CoA + Acetyl-CoA <=> CoA + 3-Oxoadipyl-CoA (R00829, EC 2.3.1.16). Catalysed by acetyl-CoA acyltransferase: fadI (EE896_05940), fadA (EE896_18115).
  2-Carboxy-2,5-dihydro-5-oxofuran-2-acetate <=> 2-Oxo-2,3-dihydrofuran-5-acetate. 2-Carboxy-2,5-dihydro-5-oxofuran-2-acetate <=> 2-Oxo-2,3-dihydrofuran-5-acetate + CO2 (R03470, EC 4.1.1.44). Catalysed by 4-carboxymuconolactone decarboxylase: EE896_19595.
  3-Hydroxypimeloyl-CoA => 3-Oxopimeloyl-CoA. 3-Hydroxypimeloyl-CoA + NAD+ <=> 3-Oxopimeloyl-CoA + NADH + H+ (R05305, EC 1.1.1.35). Catalysed by 3-hydroxyacyl-CoA dehydrogenase / enoyl-CoA hydratase / 3-hydroxybutyryl-CoA epimerase: fadJ (EE896_05945); 3-hydroxyacyl-CoA dehydrogenase / enoyl-CoA hydratase / 3-hydroxybutyryl-CoA epimerase / enoyl-CoA isomerase: fadB (EE896_18110).
  3-Oxopimeloyl-CoA => Glutaryl-CoA. 3-Oxopimeloyl-CoA + CoA <=> Glutaryl-CoA + Acetyl-CoA (R05586, EC 2.3.1.16). Catalysed by acetyl-CoA acyltransferase: fadI, fadA.
  Crotonoyl-CoA => (S)-3-Hydroxybutanoyl-CoA. (S)-3-Hydroxybutanoyl-CoA <=> Crotonoyl-CoA + H2O (R03026, EC 4.2.1.17). Catalysed by 3-hydroxyacyl-CoA dehydrogenase / enoyl-CoA hydratase / 3-hydroxybutyryl-CoA epimerase: fadJ; 3-hydroxyacyl-CoA dehydrogenase / enoyl-CoA hydratase / 3-hydroxybutyryl-CoA epimerase / enoyl-CoA isomerase: fadB.
  Acetoacetyl-CoA => Acetyl-CoA. 2 Acetyl-CoA <=> CoA + Acetoacetyl-CoA (R00238, EC 2.3.1.16). Catalysed by acetyl-CoA acyltransferase: fadI, fadA.
